Organism: Campylobacter rectus RM3267. Proteins placed by automatic annotation (unreviewed entries).

Sub-pathway: D-glyceraldehyde 3-phosphate and glycerone phosphate from D-glucose
Step 2 of 4: glucose-6-phosphate isomerase (EC 5.3.1.9). Genes: pgi (CAMRE0001_1195, B9D0J1)
  alpha-D-glucose 6-phosphate = beta-D-fructose 6-phosphate [RHEA:11816]
Step 4 of 4: fructose-bisphosphate aldolase (EC 4.1.2.13). Genes: fbaA (CAMRE0001_0622, B9D1G3)
  beta-D-fructose 1,6-bisphosphate = D-glyceraldehyde 3-phosphate + dihydroxyacetone phosphate [RHEA:14729]

Sub-pathway: D-glyceraldehyde 3-phosphate from glycerone phosphate
Step 1 of 1: triose-phosphate isomerase (EC 5.3.1.1). Genes: tpiA (CAMRE0001_1699, B9CZB3)
  D-glyceraldehyde 3-phosphate = dihydroxyacetone phosphate [RHEA:18585]

Sub-pathway: pyruvate from D-glyceraldehyde 3-phosphate
Step 2 of 5: phosphoglycerate kinase (EC 2.7.2.3). Genes: pgk (CAMRE0001_1698, B9CZB2)
  (2R)-3-phosphoglycerate + ATP = (2R)-3-phospho-glyceroyl phosphate + ADP [RHEA:14801]
Step 3 of 5: phosphoglycerate mutase (2,3-diphosphoglycerate-dependent) (EC 5.4.2.11); phosphoglycerate mutase (2,3-diphosphoglycerate-independent) (EC 5.4.2.12). Genes: gpmI (CAMRE0001_1981, B9D3A6)
  (2R)-2-phosphoglycerate = (2R)-3-phosphoglycerate [RHEA:15901]
Step 4 of 5: phosphopyruvate hydratase (EC 4.2.1.11). Genes: eno (CAMRE0001_0365, B9D2D5)
  (2R)-2-phosphoglycerate = phosphoenolpyruvate + H2O [RHEA:10164]
Step 5 of 5: pyruvate kinase (EC 2.7.1.40). Genes: pyk (CAMRE0001_1460, B9D326)
  pyruvate + ATP = phosphoenolpyruvate + ADP + H(+) [RHEA:18157]

Pathway: glycolysis (carbohydrate degradation) in Campylobacter rectus RM3267.
